EMBL GEMs Algibacter lectus DSM 15365: genome-scale metabolic model of Algibacter lectus DSM 15365
Built automatically with CarveMe from the RefSeq genome (Machado et al. 2018, PMID 30192979).

The model has 1498 reactions, 1106 metabolites and 650 genes. Metabolites by compartment: cytosol 795, periplasm 166, extracellular space 145.
The model file names no subsystems; reactions are grouped by the subsystem or pathway that their identifiers have in BiGG, VMH, KEGG or MetaCyc, so a group may be only a fragment of its pathway.

Subsystems (reactions, genes):
- Exchange and demand reactions: 144, 0
- Cofactor and Prosthetic Group Biosynthesis: 120, 99
- Cell Envelope Biosynthesis: 106, 33
- Glycerophospholipid metabolism: 96, 12
- Nucleotide Salvage Pathway: 91, 39
- Transport, Inner Membrane: 88, 32
- Alternate Carbon Metabolism: 86, 75
- Transport, Outer Membrane Porin: 58, 4
- Transport: 52, 23
- Membrane Lipid Metabolism: 42, 19
- Arginine and proline metabolism: 30, 27
- Transport, extracellular: 30, 17
- Murein Recycling: 29, 15
- Inorganic Ion Transport and Metabolism: 25, 16
- Purine and Pyrimidine Biosynthesis: 23, 21
- Tyrosine, Tryptophan, and Phenylalanine Metabolism: 22, 19
- Glycolysis / Gluconeogenesis: 21, 23
- Transport, Outer Membrane: 20, 9
- Reactions with no subsystem: 20, 17
- Lipopolysaccharide Biosynthesis / Recycling: 19, 15
- Valine, leucine, and isoleucine metabolism: 17, 15
- Lysine metabolism: 16, 9
- Methionine Metabolism: 16, 13
- Cysteine Metabolism: 13, 19
- Threonine and Lysine Metabolism: 13, 16
- Folate Metabolism: 12, 10
- Oxidative Phosphorylation: 11, 14
- Pentose phosphate pathway: 11, 10
- Murein Biosynthesis: 10, 6
- Citric Acid Cycle: 10, 11
- Histidine metabolism: 10, 8
- Glycine and Serine Metabolism: 10, 11
- Amino acids and related molecules: 9, 6
- Nitrogen metabolism: 8, 5
- Lipids: 7, 6
- Pyruvate metabolism: 7, 5
- Vitamins and Cofactor Biosynthesis: 7, 4
- 4 hydroxyphenylacetate catabolism: 6, 1
- Tyrosine metabolism: 6, 4
- Alanine and Aspartate Metabolism: 6, 7
- Mannan Metabolism: 6, 2
- Xylan Metabolism: 6, 4
- Glutamate metabolism: 6, 9
- NAD Metabolism: 6, 5
- Methylglyoxal Metabolism: 5, 3
- Anaplerotic Reactions: 5, 8
- Nucleotides and nucleic acids: 4, 3
- Sulfur metabolism: 4, 3
- Pyrimidine metabolism: 4, 3
- Aromatic Compounds Degradation, B Ketoadipate pathway: 4, 1
- Valine, leucine and isoleucine degradation: 4, 2
- Fructose and mannose metabolism: 4, 4
- Central Metabolism: 4, 7
- Fatty Acid Degradation: 3, 3
- Riboflavin metabolism: 3, 3
- Butanoate metabolism: 3, 4
- Lysine biosynthesis: 3, 2
- Nucleotide Metabolism: 3, 3
- TCA cycle: 3, 4
- Amino Acid Metabolism: 3, 5
- Starch and sucrose metabolism: 3, 4
- Other Amino Acid Metabolism: 3, 2
- Sterol Biosynthesis: 3, 1
- Fatty acid activation: 3, 2
- Glyoxylate and dicarboxylate metabolism: 3, 2
- Galactose metabolism: 3, 2
- Glycine, serine, alanine, and threonine metabolism: 3, 2
- PHAs Metabolism: 2, 1
- Nucleotides: 2, 3
- Glycerolipid metabolism: 2, 3
- Alternate Carbon and Nitrogen source, Amines and Polyamines Metabolism: 2, 2
- Membrane bioenergetics: 2, 1
- Purine metabolism: 2, 2
- Folate biosynthesis: 2, 2
- Polyprenyl Metabolism: 2, 1
- Glucan Metabolism: 2, 3
- Fatty acid synthesis: 2, 2
- Laminarine Metabolism: 2, 3
- Carbohydrates and related molecules: 2, 1
- Biomass and maintenance functions: 2, 3
- Gluconeogenesis: 2, 1
- Respiration: 2, 2
- Urea cycle and metabolism of amino groups: 1, 1
- Carbohydrate Metabolism: 1, 0
- Coenzymes and prosthetic groups: 1, 1
- IMP Biosynthesis: 1, 2
- Redox Metabolism: 1, 2
- Tryptophan metabolism: 1, 1
- Starch metabolism: 1, 1
- Phenylalanine, tyrosine and tryptophan biosynthesis: 1, 2
- Glycine, serine and threonine metabolism: 1, 1
- Transport, ABC system: 1, 0
- UTP/CTP de novo Synthesis: 1, 1
- Tetrahydrobiopterin: 1, 1
- Photosynthesis: 1, 0
- Glycolysis: 1, 2
- Putative Transporters: 1, 0
- Membrane Metabolism: 1, 0
- Glyoxylate Metabolism: 1, 1
- Glycogen Metabolism: 1, 1
- Terpenoid backbone biosynthesis: 1, 1
- Fatty acid elongation: 1, 2
- Respiratory chain: 1, 1
- Nicotinate and nicotinamide metabolism: 1, 1
- Other: 1, 0
- Nitrite metabolism: 1, 1
- Glutathione metabolism: 1, 0
- Aromatic Acid Breakdown: 1, 1
- Homogentisate Pathway: 1, 1
- Propanoate metabolism: 1, 1
- Vitamin B6 metabolism: 1, 2
- Pyridoxine Metabolism: 1, 1
- Alternate Carbon source: 1, 0
- Secondary transporters: 1, 1
- Glycogen and sucrose metabolism: 1, 1
- SUCC transport: 1, 1
- Lipopolysaccharide biosynthesis: 1, 1
- Cofactor and Prosthetic Group Metabolism: 1, 3
- Aminosugar metabolism: 1, 1

Biomass reaction Biomass reaction: 0.000215957 10-Formyltetrahydrofolate + 0.497466 L-Alanine + 0.000215957 S-Adenosyl-L-methionine + 0.286451 L-Arginine + 0.233442 L-Asparagine + 0.233442 L-Aspartate + 52.4155 ATP + 0.00504062 Calcium + 0.00504062 Chloride + 0.000557809 Coenzyme A + 9.68419e-05 Co2+ + 0.129292 CTP + 0.000686609 Cu2+ + 0.0886878 L-Cysteine + 0.0253397 DATP + 0.0261638 DCTP + 0.0261638 DGTP + 0.0253397 DTTP + 0.000215957 Flavin adenine dinucleotide oxidized + 0.00650293 Fe2+ + 0.00756142 Fe3+ + 0.254849 L-Glutamine + 0.254849 L-Glutamate + 0.59329 Glycine + 0.208303 GTP + 47.0666 H2O + 0.0917461 L-Histidine + 0.281354 L-Isoleucine + 0.189029 Potassium + 0.436303 L-Leucine + 0.332324 L-Lysine + 0.148832 L-Methionine + 0.00840103 Magnesium + 0.000215957 5,10-Methylenetetrahydrofolate + 0.000669178 Mn2+ + 9.68419e-05 Menaquinol 8 + 0.00177318 Nicotinamide adenine dinucleotide + 0.000432883 Nicotinamide adenine dinucleotide phosphate + 0.179414 L-Phenylalanine + 0.214074 L-Proline + 0.000215957 Pyridoxal 5'-phosphate + 0.000215957 Riboflavin + 0.208977 L-Serine + 0.004201 Sulfate + 0.000215957 5,6,7,8-Tetrahydrofolate + 0.000215957 Thiamine diphosphate + 0.245675 L-Threonine + 0.0550478 L-Tryptophan + 0.133541 L-Tyrosine + 0.0968419 Undecaprenyl-diphospho-N-acetylmuramoyl-(N-acetylglucosamine)-L-ala-D-glu-meso-2,6-diaminopimeloyl-D-ala-D-ala + 0.139553 UTP + 0.409798 L-Valine + 0.000330231 Zinc => 52.2462 ADP + 52.2462 H+ + 52.242 Phosphate + 0.749462 Diphosphate